Monobactam biosynthesis - Streptomyces fodineus
KEGG pathway spun00261
Organism: Streptomyces fodineus (Prokaryotes > Bacteria > Actinomycetota > Streptomyces)
Derived from the reference map by orthology, which does not show that the pathway is active here.
Class: Metabolism > Biosynthesis of other secondary metabolites

[Reactions]
  L-4-Hydroxyphenylglycine + L-Arginine + L-Serine => Nocardicin G. 5 ATP + 3 L-4-Hydroxyphenylglycine + L-Arginine + L-Serine + H2O <=> 5 AMP + 5 Diphosphate + Nocardicin G + L-4-Hydroxyphenylglycyl-L-arginine (R10880). Catalysed by MbtH protein: BFF78_09755, BFF78_11335, BFF78_27210, BFF78_35815.
  L-Aspartate => 4-Phospho-L-aspartate. ATP + L-Aspartate <=> ADP + 4-Phospho-L-aspartate (R00480, EC 2.7.2.4). Catalysed by aspartate kinase: BFF78_19920.
  Sulfate => Adenylyl sulfate. ATP + Sulfate <=> Diphosphate + Adenylyl sulfate (R00529, EC 2.7.7.4). Catalysed by sulfate adenylyltransferase subunit 1: BFF78_10550; sulfate adenylyltransferase subunit 2: BFF78_10545.
  Pyruvate + L-Aspartate 4-semialdehyde => (2S,4S)-4-Hydroxy-2,3,4,5-tetrahydrodipicolinate. L-Aspartate 4-semialdehyde + Pyruvate <=> (2S,4S)-4-Hydroxy-2,3,4,5-tetrahydrodipicolinate + H2O (R10147, EC 4.3.3.7). Catalysed by 4-hydroxy-tetrahydrodipicolinate synthase: BFF78_12520, BFF78_28395, BFF78_31745, BFF78_31870.
  (2S,4S)-4-Hydroxy-2,3,4,5-tetrahydrodipicolinate => 2,3,4,5-Tetrahydrodipicolinate. 2,3,4,5-Tetrahydrodipicolinate + NAD+ + H2O <=> (2S,4S)-4-Hydroxy-2,3,4,5-tetrahydrodipicolinate + NADH + H+ (R04198, EC 1.17.1.8). Catalysed by 4-hydroxy-tetrahydrodipicolinate reductase: BFF78_12550.
  (2S,4S)-4-Hydroxy-2,3,4,5-tetrahydrodipicolinate => 2,3,4,5-Tetrahydrodipicolinate. 2,3,4,5-Tetrahydrodipicolinate + NADP+ + H2O <=> (2S,4S)-4-Hydroxy-2,3,4,5-tetrahydrodipicolinate + NADPH + H+ (R04199, EC 1.17.1.8). Catalysed by 4-hydroxy-tetrahydrodipicolinate reductase: BFF78_12550.

[Other genes on the map]
  BFF78_19915: aspartate-semialdehyde dehydrogenase [K00133; EC 1.2.1.11]
  BFF78_27625: aspartate-semialdehyde dehydrogenase [K00133; EC 1.2.1.11]
